Chorismate biosynthesis in Thermincola carboxydiphila JR

Class: Metabolic intermediate biosynthesis. Proteins placed by automatic annotation (unreviewed entries).

Sub-pathway: chorismate from D-erythrose 4-phosphate and phosphoenolpyruvate
Step 2 of 7: 3-dehydroquinate synthase (EC 4.2.3.4). Genes: aroB (TherJR_1740, D5X7L9)
  7-phospho-2-dehydro-3-deoxy-D-arabino-heptonate = 3-dehydroquinate + phosphate [RHEA:21968]
Step 3 of 7: 3-dehydroquinate dehydratase (EC 4.2.1.10). Genes: aroQ (TherJR_1733, D5X7L2)
  3-dehydroquinate = 3-dehydroshikimate + H2O [RHEA:21096]
Step 4 of 7: shikimate dehydrogenase (NADP(+)) (EC 1.1.1.25). Genes: aroE (TherJR_1756, D5X7N5)
  shikimate + NADP(+) = 3-dehydroshikimate + NADPH + H(+) [RHEA:17737]
Step 5 of 7: shikimate kinase (EC 2.7.1.71). Genes: aroK (TherJR_1741, D5X7M0)
  shikimate + ATP = 3-phosphoshikimate + ADP + H(+) [RHEA:13121]
Step 6 of 7: 3-phosphoshikimate 1-carboxyvinyltransferase (EC 2.5.1.19). Genes: aroA (TherJR_1597, D5XFM8)
  3-phosphoshikimate + phosphoenolpyruvate = 5-O-(1-carboxyvinyl)-3-phosphoshikimate + phosphate [RHEA:21256]
Step 7 of 7: chorismate synthase (EC 4.2.3.5). Genes: aroC (TherJR_1742, D5X7M1)
  5-O-(1-carboxyvinyl)-3-phosphoshikimate = chorismate + phosphate [RHEA:21020]
